MapMan bin: External stimuli response > pathogen > defense mechanisms > systemic acquired resistance (SAR) > regulatory protein (SNI1)
Species: Dioscorea dumetorum
Database: MapMan bin assignment (PLAZA 5.0)
Identifier: 26.9.3.1.3
Parent bin: External stimuli response > pathogen > defense mechanisms > systemic acquired resistance (SAR)

Genes assigned to this bin (2):
- DDU556G0934
- DDU790G0006
